Pathway: Alanine, aspartate and glutamate metabolism - Pseudomonas kielensis
KEGG pathway pkj00250
Organism: Pseudomonas kielensis (Prokaryotes > Bacteria > other Gammaproteobacteria > Pseudomonas)
Derived from the reference map by orthology, which does not show that the pathway is active here.
Class: Metabolism > Amino acid metabolism

## Reactions
4-Aminobutanoate <=> Succinate semialdehyde. 4-Aminobutanoate + 2-Oxoglutarate <=> Succinate semialdehyde + L-Glutamate (R01648, EC 2.6.1.19). Catalysed by 5-aminovalerate/4-aminobutyrate aminotransferase: gabT (Q1W70_09215).
Succinate semialdehyde => Succinate. Succinate semialdehyde + NAD+ + H2O <=> Succinate + NADH + H+ (R00713, EC 1.2.1.16, 1.2.1.24). Catalysed by succinate-semialdehyde dehydrogenase / glutarate-semialdehyde dehydrogenase: gabD (Q1W70_09220); succinate-semialdehyde dehydrogenase: Q1W70_21235.
Succinate semialdehyde => Succinate. Succinate semialdehyde + NADP+ + H2O <=> Succinate + NADPH + H+ (R00714, EC 1.2.1.16, 1.2.1.79). Catalysed by succinate-semialdehyde dehydrogenase / glutarate-semialdehyde dehydrogenase: gabD; succinate-semialdehyde dehydrogenase: Q1W70_21235.
L-Glutamate <=> Ammonia + 2-Oxoglutarate. L-Glutamate + NAD+ + H2O <=> 2-Oxoglutarate + Ammonia + NADH + H+ (R00243, EC 1.4.1.2). Catalysed by glutamate dehydrogenase: Q1W70_24235.
L-Glutamate <=> Ammonia + 2-Oxoglutarate. L-Glutamate + NADP+ + H2O <=> 2-Oxoglutarate + Ammonia + NADPH + H+ (R00248, EC 1.4.1.13, 1.4.1.4). Catalysed by glutamate dehydrogenase (NADP+): gdhA (Q1W70_14000); glutamate synthase (NADPH) large chain: gltB (Q1W70_08280); glutamate synthase (NADPH) small chain: Q1W70_08275.
L-Glutamine + 2-Oxoglutarate => L-Glutamate. 2 L-Glutamate + NADP+ <=> L-Glutamine + 2-Oxoglutarate + NADPH + H+ (R00114, EC 1.4.1.13). Catalysed by glutamate synthase (NADPH) large chain: gltB; glutamate synthase (NADPH) small chain: Q1W70_08275.
L-Glutamate => L-Glutamine. ATP + L-Glutamate + Ammonia <=> ADP + Orthophosphate + L-Glutamine (R00253, EC 6.3.1.2). Catalysed by glutamine synthetase: Q1W70_01060, Q1W70_03550, Q1W70_03725, glnA (Q1W70_08615), Q1W70_11550, Q1W70_11555, Q1W70_20735, Q1W70_22240, Q1W70_24055, Q1W70_26245.
L-Glutamine => Ammonia + L-Glutamate. L-Glutamine + H2O <=> L-Glutamate + Ammonia (R00256, EC 3.5.1.38, 6.3.5.5). Catalysed by carbamoyl-phosphate synthase large subunit: carB (Q1W70_06375); carbamoyl-phosphate synthase small subunit: carA (Q1W70_06380); glutamin-(asparagin-)ase: Q1W70_00615.
L-Glutamine => Carbamoyl phosphate. 2 ATP + L-Glutamine + HCO3- + H2O <=> 2 ADP + Orthophosphate + L-Glutamate + Carbamoyl phosphate (R00575, EC 6.3.5.5). Catalysed by carbamoyl-phosphate synthase large subunit: carB; carbamoyl-phosphate synthase small subunit: carA.
2-Oxoglutaramate => 2-Oxoglutarate. 2-Oxoglutaramate + H2O <=> 2-Oxoglutarate + Ammonia (R00269, EC 3.5.1.3). Catalysed by omega-amidase: Q1W70_15630.
L-Glutamine => D-Glucosamine 6-phosphate. L-Glutamine + D-Fructose 6-phosphate <=> L-Glutamate + D-Glucosamine 6-phosphate (R00768, EC 2.6.1.16). Catalysed by glutamine---fructose-6-phosphate transaminase (isomerizing): glmS (Q1W70_10160).
L-Glutamine => 5-Phosphoribosylamine. 5-Phosphoribosylamine + Diphosphate + L-Glutamate <=> L-Glutamine + 5-Phospho-alpha-D-ribose 1-diphosphate + H2O (R01072, EC 2.4.2.14). Catalysed by amidophosphoribosyltransferase: purF (Q1W70_20265).
(S)-1-Pyrroline-5-carboxylate <=> L-Glutamate. (S)-1-Pyrroline-5-carboxylate + NAD+ + 2 H2O <=> L-Glutamate + NADH + H+ (R00707, EC 1.2.1.88). Catalysed by RHH-type transcriptional regulator, proline utilization regulon repressor / proline dehydrogenase / delta 1-pyrroline-5-carboxylate dehydrogenase: putA (Q1W70_08035).
(S)-1-Pyrroline-5-carboxylate <=> L-Glutamate. (S)-1-Pyrroline-5-carboxylate + NADP+ + 2 H2O <=> L-Glutamate + NADPH + H+ (R00708, EC 1.2.1.88). Catalysed by RHH-type transcriptional regulator, proline utilization regulon repressor / proline dehydrogenase / delta 1-pyrroline-5-carboxylate dehydrogenase: putA.
L-Alanine <=> Pyruvate. L-Alanine + 2-Oxoglutarate <=> Pyruvate + L-Glutamate (R00258, EC 2.6.1.2). Catalysed by alanine-synthesizing transaminase: Q1W70_18290.
2-Oxosuccinamate => Oxaloacetate. 2-Oxosuccinamate + H2O <=> Oxaloacetate + Ammonia (R00348, EC 3.5.1.3). Catalysed by omega-amidase: Q1W70_15630.
L-Aspartate <=> Oxaloacetate. L-Aspartate + 2-Oxoglutarate <=> Oxaloacetate + L-Glutamate (R00355, EC 2.6.1.1). Catalysed by aspartate aminotransferase: Q1W70_21200; aspartate aminotransferase: Q1W70_03065.
L-Aspartate => Oxaloacetate. L-Aspartate + H2O + Oxygen <=> Oxaloacetate + Ammonia + Hydrogen peroxide (R00357, EC 1.4.3.16). Catalysed by L-aspartate oxidase: nadB (Q1W70_17055).
L-Asparagine => L-Aspartate. L-Asparagine + H2O <=> L-Aspartate + Ammonia (R00485, EC 3.5.1.1, 3.5.1.38). Catalysed by L-asparaginase: Q1W70_10685; glutamin-(asparagin-)ase: Q1W70_00615.
L-Aspartate => Fumarate. L-Aspartate <=> Fumarate + Ammonia (R00490, EC 4.3.1.1). Catalysed by aspartate ammonia-lyase: aspA (Q1W70_10695).
L-Aspartate <=> L-Asparagine. ATP + L-Aspartate + L-Glutamine + H2O <=> AMP + Diphosphate + L-Asparagine + L-Glutamate (R00578, EC 6.3.5.4). Catalysed by asparagine synthase (glutamine-hydrolysing): Q1W70_17785.
L-Aspartate => N6-(1,2-Dicarboxyethyl)-AMP. GTP + IMP + L-Aspartate <=> GDP + Orthophosphate + N6-(1,2-Dicarboxyethyl)-AMP (R01135, EC 6.3.4.4). Catalysed by adenylosuccinate synthase: Q1W70_07620.
N6-(1,2-Dicarboxyethyl)-AMP => Fumarate. N6-(1,2-Dicarboxyethyl)-AMP <=> Fumarate + AMP (R01083, EC 4.3.2.2). Catalysed by adenylosuccinate lyase: purB (Q1W70_19925).
L-Aspartate => N-Carbamoyl-L-aspartate. Carbamoyl phosphate + L-Aspartate <=> Orthophosphate + N-Carbamoyl-L-aspartate (R01397, EC 2.1.3.2). Catalysed by aspartate carbamoyltransferase catalytic subunit: Q1W70_11985.
L-Aspartate => N-(L-Arginino)succinate. ATP + L-Citrulline + L-Aspartate <=> AMP + Diphosphate + N-(L-Arginino)succinate (R01954, EC 6.3.4.5). Catalysed by argininosuccinate synthase: Q1W70_15950.
N-(L-Arginino)succinate => Fumarate. N-(L-Arginino)succinate <=> Fumarate + L-Arginine (R01086, EC 4.3.2.1). Catalysed by argininosuccinate lyase: argH (Q1W70_11165).
